Organism: Arabidopsis lyrata

Inferred computationally, by protein orthology, from the curated rice pathway; names of forms and residue numbers follow that pathway's proteins.

Steps, following the curated links (steps without a link are placed after those that make their inputs):

Reaction 1: 4,4-dimethyl-5alpha-cholesta-8,24-dien-3-beta-ol+NAD(P)H+O2->4alpha-hydroxymethyl-4beta-methyl-5alpha-cholesta-8,24-dien-3beta-ol+NAD(P)++H2O
4,4-dimethyl-5alpha-cholesta-8,24-dien-3-beta-ol + NAD(P)H + O2 → 4alpha-hydroxymethyl-4beta-methyl-5alpha-cholesta-8,24-dien-3beta-ol + NAD(P)+ + H2O
Takes place in: cytosol
Where:
  NAD(P)H = any of NADH, NADPH
  NAD(P)+ = any of NAD+, NADP+
Followed by: step 2

Reaction 2: 4alpha-hydroxymethyl-4beta-methyl-5alpha-cholesta-8,24-dien-3beta-ol+NAD(P)H+O2->4alpha-formyl-4beta-methyl-5alpha-cholesta-8,24-dien-3beta-ol+NAD(P)++H2O
4alpha-hydroxymethyl-4beta-methyl-5alpha-cholesta-8,24-dien-3beta-ol + O2 + NAD(P)H → 4alpha-formyl-4beta-methyl-5alpha-cholesta-8,24-dien-3beta-ol + NAD(P)+ + 2 H2O
Takes place in: cytosol
Followed by: step 3

Reaction 3: 4alpha-formyl-4beta-methyl-5alpha-cholesta-8,24-dien-3beta-ol+NAD(P)H+O2->4alpha-carboxy-4beta-methyl-5alpha-cholesta-8,24-dien-3beta-ol+NAD(P)++H2O
4alpha-formyl-4beta-methyl-5alpha-cholesta-8,24-dien-3beta-ol + NAD(P)H + O2 → 4alpha-carboxy-4beta-methyl-5alpha-cholesta-8,24-dien-3beta-ol + NAD(P)+ + H2O
Takes place in: cytosol
Catalyst: Homologues of fatty acid hydroxylase (LOC_OS11G48020.1), C-4 methylsterol oxidase activity (EC 1.14.18.9)
Where:
  Homologues of fatty acid hydroxylase (LOC_OS11G48020.1) = any of SMO2-2, LOC9315281

Reaction 4: 4-alpha-methyl zymosterol+NAD(P)H+O2->4alpha-hydroxymethyl-5alpha-cholesta-8,24-dien-3beta-ol+NAD(P)++H2O
4-alpha-methyl zymosterol + NAD(P)H + O2 → 4alpha-hydroxymethyl-5alpha-cholesta-8,24-dien-3beta-ol + NAD(P)+ + H2O
Takes place in: cytosol
Followed by: step 5

Reaction 5: 4alpha-hydroxymethyl-5alpha-cholesta-8,24-dien-3beta-ol+NAD(P)H+O2->4alpha-formyl-5alpha-cholesta-8,24-dien-3beta-ol+NAD(P)++H2O
4alpha-hydroxymethyl-5alpha-cholesta-8,24-dien-3beta-ol + NAD(P)H + O2 → 4alpha-formyl-5alpha-cholesta-8,24-dien-3beta-ol + NAD(P)+ + 2 H2O
Takes place in: cytosol
Followed by: step 6

Reaction 6: 4alpha-formyl-5alpha-cholesta-8,24-dien-3beta-ol+NAD(P)H+O2->4alpha-carboxy-5alpha-cholesta-8,24-dien-3beta-ol+NAD(P)++H2O
4alpha-formyl-5alpha-cholesta-8,24-dien-3beta-ol + NAD(P)H + O2 → 4alpha-carboxy-5alpha-cholesta-8,24-dien-3beta-ol + NAD(P)+ + H2O
Takes place in: cytosol

Reaction 7: Farnesyl-diphosphate farnesyltransferase
FAPP → PPi + PSQPP
Takes place in: cytosol
Catalyst: Homologues of squalene synthetase (LOC_OS07G10130.1), obsolete farnesyl-diphosphate farnesyltransferase activity (EC 2.5.1.21)
Where:
  FAPP = 2-trans,6-trans-farnesyl diphosphate(3-)
  PSQPP = presqualene diphosphate
  Homologues of squalene synthetase (LOC_OS07G10130.1) = any of LOC9303181, LOC9305204
Followed by: step 8

Reaction 8: presqualene diphosphate+NAD(P)H->squalene+NAD(P)++diphosphate
PSQPP + NAD(P)H → SQNE + NAD(P)+ + PPi
Takes place in: cytosol
Catalyst: Homologues of squalene synthetase (LOC_OS07G10130.1), obsolete farnesyl-diphosphate farnesyltransferase activity (EC 2.5.1.21)
Where:
  SQNE = squalene

Reaction 9: zymosterol->5alpha-cholesta-7,24-dien-3beta-ol
ZSOL → 5alpha-cholesta-7,24-dien-3beta-ol
Takes place in: cytosol
Catalyst: LOC9326429, cholestenol delta-isomerase activity (EC 5.3.3.5)
Where:
  ZSOL = zymosterol

Participating genes (5): LOC9303181, LOC9305204, LOC9315281, LOC9326429, SMO2-2

Name of the pathway: Cholesterol biosynthesis III (via desmosterol)
Plant Reactome R-ALY-1119439; GO: obsolete cholesterol biosynthetic process via desmosterol (GO:0033489)

Parent pathway: Fatty acid and lipid metabolism